7,8-dihydroneopterin triphosphate biosynthesis in Leeuwenhoekiella nanhaiensis

Class: Cofactor biosynthesis. Proteins placed by automatic annotation (unreviewed entries).

Sub-pathway: 7,8-dihydroneopterin triphosphate from GTP
Step 1 of 1: GTP cyclohydrolase I (EC 3.5.4.16). Genes: folE (CJ305_09500, A0A2G1VRZ1), folE (CJ305_05885, A0A2G1VUP1)
  GTP + H2O = 7,8-dihydroneopterin 3'-triphosphate + formate + H(+) [RHEA:17473]
